EMBL GEMs Paenibacillus gorillae: Anaplerotic Reactions
Organism: Paenibacillus gorillae
4 reactions and 5 genes.
The model file names no subsystems; reactions are grouped by the subsystem or pathway that their identifiers have in BiGG, VMH, KEGG or MetaCyc, so a group may be only a fragment of its pathway.

- L-Malate + NADP+ → CO2 + NADPH + Pyruvate in the cytosol. Malic enzyme (NADP) (EC 1.1.1.40), encoded by WP_042165863.1.
- H2O + Diphosphate → H+ + 2 Phosphate in the cytosol. Inorganic diphosphatase (EC 3.6.1.1), encoded by WP_042162909.1 or WP_042164958.1 or WP_042165004.1.
- H2O + Inorganic triphosphate → H+ + Phosphate + Diphosphate in the cytosol. Inorganic triphosphatase (EC 3.6.1.25), encoded by WP_042164958.1.
- CO2 + H2O + Phosphoenolpyruvate → H+ + Oxaloacetate + Phosphate in the cytosol. Phosphoenolpyruvate carboxylase (EC 4.1.1.31), encoded by WP_042166821.1.

Genes: WP_042165863.1, WP_042162909.1, WP_042164958.1, WP_042165004.1, WP_042166821.1